A KEGG organism pathway
Organism: Dechloromonas aromatica (Prokaryotes > Bacteria > Betaproteobacteria > Dechloromonas)
Derived from the reference map by orthology, which does not show that the pathway is active here.

[Reactions]
di-trans,poly-cis-Undecaprenyl diphosphate => di-trans,poly-cis-Undecaprenyl phosphate. di-trans,poly-cis-Undecaprenyl diphosphate + H2O <=> di-trans,poly-cis-Undecaprenyl phosphate + Orthophosphate (R05627, EC 3.6.1.27). Catalysed by undecaprenyl-diphosphatase: Daro_3911; undecaprenyl-diphosphatase: Daro_2302.
UDP-D-glucose + 1,2-Diacyl-sn-glycerol => alpha-Glc-DAG. UDP-D-glucose + 1,2-Diacyl-sn-glycerol <=> UDP + alpha-Glc-DAG (R12902, EC 2.4.1.337). Catalysed by 1,2-diacylglycerol 3-alpha-glucosyltransferase: Daro_3547.

Name of this pathway: Teichoic acid biosynthesis - Dechloromonas aromatica
KEGG pathway dar00552
Class: Metabolism > Glycan biosynthesis and metabolism
